EMBL GEMs Arcticibacter svalbardensis MN12 7: Tyrosine, Tryptophan, and Phenylalanine Metabolism
Organism: Arcticibacter svalbardensis MN12 7
19 reactions and 15 genes.
The model file names no subsystems; reactions are grouped by the subsystem or pathway that their identifiers have in BiGG, VMH, KEGG or MetaCyc, so a group may be only a fragment of its pathway.

- D-Erythrose 4-phosphate + H2O + Phosphoenolpyruvate -> 2-Dehydro-3-deoxy-D-arabino-heptonate 7-phosphate + Phosphate in the cytosol. 3-deoxy-D-arabino-heptulosonate 7-phosphate synthetase (EC 2.5.1.54), encoded by WP_016195559.1.
- 2-Dehydro-3-deoxy-D-arabino-heptonate 7-phosphate -> 3-Dehydroquinate + Phosphate in the cytosol. 3-dehydroquinate synthase (EC 4.2.3.4), encoded by WP_016194613.1 or WP_016195557.1.
- 3-Dehydroquinate -> 3-Dehydroshikimate + H2O in the cytosol. 3-dehydroquinate dehydratase, irreversible (EC 4.2.1.10), encoded by WP_016196361.1.
- 3-Dehydroshikimate + H+ + NADPH <-> NADP+ + Shikimate in the cytosol. Shikimate dehydrogenase (EC 1.1.1.282), encoded by WP_016195658.1.
- ATP + Shikimate -> ADP + H+ + Shikimate 5-phosphate in the cytosol. Shikimate kinase (EC 2.7.1.71), encoded by WP_016194613.1.
- Phosphoenolpyruvate + Shikimate 5-phosphate <-> 5-O-(1-Carboxyvinyl)-3-phosphoshikimate + Phosphate in the cytosol. 3-phosphoshikimate 1-carboxyvinyltransferase (EC 2.5.1.19), encoded by WP_016195560.1.
- 5-O-(1-Carboxyvinyl)-3-phosphoshikimate -> Chorismate + Phosphate in the cytosol. Chorismate synthase (EC 4.2.3.5), encoded by WP_016195561.1.
- Chorismate + L-Glutamine -> Anthranilate + L-Glutamate + H+ + Pyruvate in the cytosol. Anthranilate synthase (EC 4.1.3.27), encoded by WP_016196973.1 or WP_040300528.1 or (WP_016196973.1 and WP_040300528.1).
- Anthranilate + 5-Phospho-alpha-D-ribose 1-diphosphate -> Diphosphate + N-(5-Phospho-D-ribosyl)anthranilate in the cytosol. Anthranilate phosphoribosyltransferase (EC 2.4.2.18), encoded by WP_016196973.1 or WP_040300528.1.
- N-(5-Phospho-D-ribosyl)anthranilate -> 1-(2-Carboxyphenylamino)-1-deoxy-D-ribulose 5-phosphate in the cytosol. Phosphoribosylanthranilate isomerase (irreversible) (EC 5.3.1.24), encoded by WP_016195264.1.
- 1-(2-Carboxyphenylamino)-1-deoxy-D-ribulose 5-phosphate + H+ -> C'-(3-Indolyl)-glycerol 3-phosphate + CO2 + H2O in the cytosol. Indole-3-glycerol-phosphate synthase (EC 4.1.1.48), encoded by WP_016196974.1.
- C'-(3-Indolyl)-glycerol 3-phosphate + L-Serine -> Glyceraldehyde 3-phosphate + H2O + L-Tryptophan in the cytosol. Tryptophan synthase (indoleglycerol phosphate) (EC 4.2.1.20), encoded by WP_016195262.1 or (WP_016195262.1 and WP_016195263.1).
- C'-(3-Indolyl)-glycerol 3-phosphate -> Glyceraldehyde 3-phosphate + Indole in the cytosol. Tryptophan synthase (indoleglycerol phosphate) (EC 4.2.1.20), encoded by WP_016195262.1.
- Indole + L-Serine -> H2O + L-Tryptophan in the cytosol. Tryptophan synthase (indole) (EC 4.2.1.20), encoded by WP_016195263.1.
- 2-Oxoglutarate + L-Phenylalanine <-> L-Glutamate + Phenylpyruvate in the cytosol. Phenylalanine transaminase (EC 2.6.1.9), encoded by WP_040299196.1.
- 2-Oxoglutarate + L-Tyrosine <-> 3-(4-Hydroxyphenyl)pyruvate + L-Glutamate in the cytosol. Tyrosine transaminase (EC 2.6.1.1, 2.6.1.5, 2.6.1.57), encoded by WP_040299196.1.
- Chorismate -> Prephenate in the cytosol. Chorismate mutase (EC 5.4.99.5), encoded by WP_016195558.1 or WP_016195559.1.
- NAD+ + Prephenate -> 3-(4-Hydroxyphenyl)pyruvate + CO2 + NADH in the cytosol. Prephenate dehydrogenase (EC 1.3.1.12), no gene assigned.
- H+ + Prephenate -> CO2 + H2O + Phenylpyruvate in the cytosol. Prephenate dehydratase (EC 4.2.1.91), encoded by WP_016195558.1.

Genes: WP_016196973.1, WP_040300528.1, WP_016195558.1, WP_016195559.1, WP_016195561.1, WP_016194613.1, WP_016195557.1, WP_016196361.1, WP_016196974.1, WP_040299196.1, WP_016195264.1, WP_016195560.1, WP_016195658.1, WP_016195262.1, WP_016195263.1